TCA cycle in Rhizobacter gummiphilus NS21

Genome GCF_002116905.1 (Betaproteobacteria); 14 of 16 orthologous groups present.

- GltA, Citrate synthase (COG0372; EC 2.3.3.16): A4W93_RS03420 (WP_085749269.1, 391 aa), A4W93_RS11680 (WP_085750769.1, 436 aa), A4W93_RS22330 (WP_085752701.1, 386 aa)
- AcnA, Aconitase A (COG1048; EC 4.2.1.3): A4W93_RS11550 (WP_085750743.1, 906 aa), A4W93_RS17055 (WP_085751743.1, 855 aa), A4W93_RS22335 (WP_085752702.1, 864 aa)
- AcnB, Aconitase B (COG1049; EC 4.2.1.3): A4W93_RS11620 (WP_085750757.1, 863 aa)
- Icd, Isocitrate dehydrogenase (COG0538; EC 1.1.1.42): A4W93_RS14215 (WP_085751223.1, 417 aa)
- LeuB, Isocitrate dehydrogenase (COG0473; EC 1.1.1.42): A4W93_RS03980 (WP_085749375.1, 363 aa), A4W93_RS11700 (WP_085750773.1, 359 aa)
- SucA, 2-oxoglutarate dehydrogenase complex, dehydrogenase (E1) component (COG0567; EC 1.2.4.2): A4W93_RS12880 (WP_085750983.1, 952 aa)
- SucD, Succinyl-CoA synthetase, alpha subunit (COG0074; EC 6.2.1.5): A4W93_RS01170 (WP_085748866.1, 297 aa)
- SucC, Succinyl-CoA synthetase, beta subunit (COG0045; EC 6.2.1.5): A4W93_RS01165 (WP_085748865.1, 386 aa)
- SdhA, Succinate dehydrogenase, flavoprotein subunit (COG1053; EC 1.3.5.1): A4W93_RS03880 (WP_085749357.1, 573 aa), A4W93_RS11665 (WP_085750766.1, 597 aa), A4W93_RS15300 (WP_085751423.1, 533 aa), A4W93_RS20125 (WP_237357587.1, 582 aa), A4W93_RS20135 (WP_085752302.1, 582 aa)
- SdhB/FrdB, Succinate dehydrogenase, Fe-S protein subunit (COG0479; EC 1.3.5.1): A4W93_RS11670 (WP_085750767.1, 234 aa)
- TtdA, Fumarate hydratase class I, N-terminal domain (COG1951; EC 4.2.1.2): A4W93_RS12370 (WP_085750889.1, 508 aa)
- FumA, Fumarate hydratase class I, C-terminal domain (COG1838; EC 4.2.1.2): A4W93_RS12370 (WP_085750889.1, 508 aa)
- FumC, Fumarase hydratase, class II (COG0114; EC 4.2.1.2): A4W93_RS26445 (WP_085753451.1, 463 aa)
- Mdh, Malate dehydrogenase (COG0039; EC 1.1.1.37): A4W93_RS11645 (WP_085750762.1, 328 aa), A4W93_RS14850 (WP_085751335.1, 319 aa)
Not found in this genome: IcdM (COG2838), AllD (COG2055)
